Axon guidance - Herpailurus yagouaroundi (jaguarundi)
KEGG pathway pyu04360
Organism: Herpailurus yagouaroundi (jaguarundi) (Eukaryotes > Animals > Mammals > Carnivora)
Projected from a reference pathway through KEGG orthologs, so not all of it need apply to this organism.
Class: Organismal Systems > Development and regeneration

Interactions and regulation (reference wiring, genes placed by orthology)
  NTNG1 binds LRRC4C.
  NTN1 activates DCC and the complex of DCC + UNC5A group (UNC5A, UNC5D, UNC5B, UNC5C).
  DCC activates PLCG1/PLCG2.
  DCC activates PTK2 by phosphorylation.
  DCC binds NCK1.
  NCK1 binds PAK1 group (PAK1, PAK2, PAK3, PAK4, PAK5, PAK6).
  PTK2 activates FYN and SRC.
  SRC activates RAC1/RAC2/RAC3 and CDC42/121017794 [CDC42].
  CDC42/121017794 [CDC42] activates PAK1 group and ABLIM1/ABLIM2/ABLIM3.
  RAC1/RAC2/RAC3 activates PAK1 group and ABLIM1/ABLIM2/ABLIM3.
  FYN activates RAC1/RAC2/RAC3 and CDC42/121017794 [CDC42].
  FYN inhibits RHOA.
  RHOA activates ROCK1/ROCK2.
  PLCG1/PLCG2 indirectly activates Calcium cation.
  Calcium cation activates PPP3CA group (PPP3CA, PPP3CB, PPP3CC, PPP3R1, PPP3R2).
  PPP3CA group activates NFATC2/NFATC3/NFATC4 by dephosphorylation.
  NTNG2 binds LRRC4.
  RGMA activates NEO1.
  NEO1 activates PTK2.
  NEO1 binds ARHGEF12.
  PTK2 indirectly activates RHOA.
  ROCK1/ROCK2 activates MYL5 group (MYL5, MYL9, 121033141 [MYL12], 121033142 [MYL12]) by phosphorylation.
  PTK2 activates DCC and UNC5A group by phosphorylation.
  UNC5A group binds PTPN11/121018849 [PTPN11].
  SRC activates DCC and UNC5A group by phosphorylation.
  EFNA5 group (EFNA5, EFNA1, EFNA4, EFNA3) activates RASA1, FYN and EPHA1 group (EPHA1, EPHA2, EPHA3, EPHA4, EPHA5, EPHA6, EPHA7, EPHA8).
  EPHA1 group activates ABL1, RASA1 and NGEF.
  NGEF activates RHOA.
  NGEF inhibits RAC1/RAC2/RAC3 and CDC42/121017794 [CDC42].
  RASA1 inhibits HRAS/KRAS/NRAS.
  HRAS/KRAS/NRAS indirectly activates MAPK3/MAPK1.
  ABL1 activates ENAH.
  EFNB3/EFNB1/EFNB2 activates NCK2 and EPHB1 group (EPHB1, EPHB2, EPHB3, EPHB4, EPHB6).
  EFNB3/EFNB1/EFNB2 binds RGS3.
  RGS3 inhibits GNAI2/GNAI3/GNAI1.
  NCK2 activates PTK2.
  EPHB1 group activates ABL1, RASA1 and NGEF.
  CXCL12 activates CXCR4.
  CXCR4 activates GNAI2/GNAI3/GNAI1.
  SLIT1 activates ROBO2 and ROBO1.
  ROBO1 activates SRGAP2/SRGAP1/SRGAP3 and the complex of NCK2 + PAK1 group.
  The complex of NCK2 + PAK1 group activates RAC1/RAC2/RAC3.
  SRGAP2/SRGAP1/SRGAP3 inhibits CDC42/121017794 [CDC42].
  ROBO2 activates SRGAP2/SRGAP1/SRGAP3 and the complex of NCK2 + PAK1 group.
  SLIT2 activates ROBO2 and ROBO1.
  ROBO3 inhibits ROBO1.
  ABL1 activates ENAH, ROBO2 and ROBO1 by phosphorylation.
  PAK1 group binds NCK2.
  SEMA3F group (SEMA3F, SEMA3B, SEMA3G, SEMA3D, SEMA3A, SEMA3E, SEMA3C) activates NRP1.
  L1CAM activates NRP1.
  FES activates PLXNA2 group (PLXNA2, PLXNA1, PLXNA3, PLXNA4) and DPYSL2 by phosphorylation.
  PLXNA2 group activates RAC1/RAC2/RAC3.
  PLXNA2 group binds RND1 and NRP1.
  PAK1 group activates LIMK1/LIMK2 by phosphorylation.
  LIMK1/LIMK2 inhibits CFL1 group (CFL1, CFL2, 121030664 [CFL], 121043652 [CFL]) by phosphorylation.
  RND1 inhibits RHOA.
  FYN activates PLXNA2 group and CDK5 by phosphorylation.
  CDK5 activates DPYSL2 by phosphorylation.
  RHOD inhibits RND1.
  RHOD binds PLXNA2 group.
  GSK3B activates DPYSL2 by phosphorylation.
  SEMA4D group (SEMA4D, SEMA4A, SEMA4C, SEMA4F, SEMA4B, 121037119 [SEMA4]) activates PLXNB1/PLXNB3/PLXNB2.
  PLXNB1/PLXNB3/PLXNB2 inhibits RAC1/RAC2/RAC3 and RRAS.
  PLXNB1/PLXNB3/PLXNB2 binds MET, RND1 and ARHGEF12.
  RRAS activates RHOA.
  RHOA indirectly activates RAF1.
  ARHGEF12 activates RHOA.
  RND1 activates RHOA.
  SEMA7A activates PLXNC1 and ITGB1.
  ITGB1 indirectly activates PTK2.
  PTK2 indirectly activates MAPK3/MAPK1.
  121024563 [SHH] activates 121014183 [PTCH1] and BOC.
  121014183 [PTCH1] activates SMO.
  SMO activates PRKCA.
  SMO indirectly activates Calcium cation.
  Calcium cation activates PRKCA.
  PRKCA activates ILK by phosphorylation.
  BOC activates SMO.
  SMO indirectly activates FYN/SRC by phosphorylation.
  WNT5A/WNT5B activates FZD3 and RYK.
  RYK indirectly activates Calcium cation.
  Calcium cation activates CAMK2B group (CAMK2B, CAMK2D, CAMK2G, CAMK2A).
  FZD3 indirectly activates Calcium cation.
  WNT4 activates FZD3.
  FZD3 indirectly activates PIK3CD group (PIK3CD, PIK3CB, PIK3CA, PIK3R2, PIK3R1, PIK3R3).
  PIK3CD group indirectly activates PDPK1.
  PDPK1 indirectly activates the complex of PRKCZ + PARD6B/PARD6G/PARD6A + PARD3.
  The complex of PRKCZ + PARD6B/PARD6G/PARD6A + PARD3 inhibits GSK3B by phosphorylation.
  The complex of BMP7 + GDF7 activates the complex of BMPR1B + BMPR2.
  The complex of BMPR1B + BMPR2 activates LIMK1.
  LIMK1 inhibits CFL1 group by phosphorylation.
  TRPC1 group (TRPC1, TRPC3, TRPC4, TRPC5, TRPC6) activates BMPR2.
  PPP3CA group activates SSH1/SSH2/SSH3.
  SSH1/SSH2/SSH3 activates CFL1 group by dephosphorylation.
  PARD3 binds the complex of PRKCZ + PARD6B/PARD6G/PARD6A.

Genes
  WNT4 (121022836): protein Wnt-4 [K00408]
  WNT5A (121016831): protein Wnt-5a isoform X1 [K00444]
  WNT5B (121022123): protein Wnt-5b [K00444]
  PIK3CD (121020585): phosphatidylinositol 4,5-bisphosphate 3-kinase catalytic subunit delta isoform isoform X1 [K00922; EC 2.7.1.153]
  PIK3CB (121033733): phosphatidylinositol 4,5-bisphosphate 3-kinase catalytic subunit beta isoform [K00922; EC 2.7.1.153]
  PIK3CA (121034018): phosphatidylinositol 4,5-bisphosphate 3-kinase catalytic subunit alpha isoform [K00922; EC 2.7.1.153]
  PLCG1 (121012188): 1-phosphatidylinositol 4,5-bisphosphate phosphodiesterase gamma-1 isoform X1 [K01116; EC 3.1.4.11]
  CDK5 (121022910): cyclin-dependent-like kinase 5 [K02090; EC 2.7.11.22]
  FZD3 (121024748): frizzled-3 isoform X1 [K02329]
  PIK3R2 (121011002): phosphatidylinositol 3-kinase regulatory subunit beta [K02649]
  PIK3R1 (121014969): phosphatidylinositol 3-kinase regulatory subunit alpha isoform X1 [K02649]
  PIK3R3 (121027050): phosphatidylinositol 3-kinase regulatory subunit gamma [K02649]
  PRKCA (121015308): protein kinase C alpha type isoform X1 [K02677; EC 2.7.11.13]
  HRAS (121022826): GTPase HRas isoform X1 [K02833]
  GSK3B (121036286): glycogen synthase kinase-3 beta isoform X1 [K03083; EC 2.7.11.26]
  CXCR4 (121030500): C-X-C chemokine receptor type 4 [K04189]
  PARD3 (121014621): partitioning defective 3 homolog isoform X1 [K04237]
  PPP3CA (121031929): serine/threonine-protein phosphatase 2B catalytic subunit alpha isoform isoform X1 [K04348; EC 3.1.3.16]
  PPP3CB (121036791): serine/threonine-protein phosphatase 2B catalytic subunit beta isoform isoform X1 [K04348; EC 3.1.3.16]
  PPP3CC (121039877): serine/threonine-protein phosphatase 2B catalytic subunit gamma isoform isoform X1 [K04348; EC 3.1.3.16]
  RASA1 (121013519): ras GTPase-activating protein 1 isoform X1 [K04352]
  RAF1 (121041241): RAF proto-oncogene serine/threonine-protein kinase isoform X1 [K04366; EC 2.7.11.1]
  MAPK3 (121022226): mitogen-activated protein kinase 3 [K04371; EC 2.7.11.24]
  MAPK1 (121023018): mitogen-activated protein kinase 1 [K04371; EC 2.7.11.24]
  RAC1 (121017559): ras-related C3 botulinum toxin substrate 1 isoform X1 [K04392]
  121017794: cell division control protein 42 homolog [K04393]
  CDC42 (121022813): cell division control protein 42 homolog isoform X1 [K04393]
  PAK1 (121039327): serine/threonine-protein kinase PAK 1 [K04409; EC 2.7.11.1]
  PAK2 (121036392): serine/threonine-protein kinase PAK 2 [K04410; EC 2.7.11.1]
  RHOA (121011198): transforming protein RhoA [K04513]
  ROCK1 (121033118): rho-associated protein kinase 1 isoform X1 [K04514; EC 2.7.11.39]
  CAMK2B (121016945): calcium/calmodulin-dependent protein kinase type II subunit beta isoform X1 [K04515; EC 2.7.11.17]
  CAMK2D (121030635): calcium/calmodulin-dependent protein kinase type II subunit delta isoform X1 [K04515; EC 2.7.11.17]
  CAMK2G (121036802): calcium/calmodulin-dependent protein kinase type II subunit gamma isoform X1 [K04515; EC 2.7.11.17]
  CAMK2A (121045049): calcium/calmodulin-dependent protein kinase type II subunit alpha isoform X1 [K04515; EC 2.7.11.17]
  GNAI2 (121011233): guanine nucleotide-binding protein G(i) subunit alpha-2 [K04630]
  GNAI3 (121027636): guanine nucleotide-binding protein G(i) subunit alpha-3 [K04630]
  GNAI1 (121028803): guanine nucleotide-binding protein G(i) subunit alpha-1 [K04630]
  BMPR2 (121030926): bone morphogenetic protein receptor type-2 [K04671; EC 2.7.11.30]
  TRPC1 (121033767): short transient receptor potential channel 1 isoform X1 [K04964]
  TRPC3 (121030240): transient receptor potential cation channel subfamily C member 3 [K04966]
  TRPC4 (121012872): transient receptor potential cation channel subfamily C member 4 [K04967]
  TRPC5 (121025730): transient receptor potential cation channel subfamily C member 5 [K04968]
  TRPC6 (121020808): transient receptor potential cation channel subfamily C member 6 [K04969]
  MET (121028446): hepatocyte growth factor receptor isoform X1 [K05099; EC 2.7.10.1]
  EPHA1 (121028173): Eph receptor A1 [K05102; EC 2.7.10.1]
  EPHA2 (121021710): ephrin type-A receptor 2 [K05103; EC 2.7.10.1]
  EPHA3 (121036121): Eph receptor A3 [K05104; EC 2.7.10.1]
  EPHA4 (121014510): Eph receptor A4 [K05105; EC 2.7.10.1]
  EPHA5 (121034943): Eph receptor A5 [K05106; EC 2.7.10.1]
  EPHA6 (121036131): Eph receptor A6 [K05107; EC 2.7.10.1]
  EPHA7 (121029792): EphA7 [K05108; EC 2.7.10.1]
  EPHA8 (121022873): Eph receptor A8 [K05109; EC 2.7.10.1]
  EPHB1 (121033708): Eph receptor B1 [K05110; EC 2.7.10.1]
  EPHB2 (121022888): Eph receptor B2 [K05111; EC 2.7.10.1]
  EPHB3 (121034091): Eph receptor B3 [K05112; EC 2.7.10.1]
  EPHB4 (121017647): Eph receptor B4 [K05113; EC 2.7.10.1]
  EPHB6 (121028195): Eph receptor B6 [K05114; EC 2.7.10.1]
  RYK (121034177): tyrosine-protein kinase RYK [K05128; EC 2.7.10.1]
  EFNA5 (121012211): ephrin-A5 isoform X1 [K05462]
  EFNA1 (121024990): ephrin-A1 isoform X1 [K05462]
  EFNA4 (121025193): ephrin-A4 [K05462]
  EFNA3 (121025312): ephrin-A3 [K05462]
  EFNB3 (121015979): ephrin-B3 [K05463]
  EFNB1 (121025303): ephrin-B1 [K05463]
  EFNB2 (121037732): ephrin-B2 isoform X1 [K05463]
  FYN (121029911): tyrosine-protein kinase Fyn isoform X1 [K05703; EC 2.7.10.2]
  SRC (121012223): proto-oncogene tyrosine-protein kinase Src isoform X1 [K05704; EC 2.7.10.2]
  ITGB1 (121014630): integrin beta-1 isoform X1 [K05719]
  PTK2 (121043038): focal adhesion kinase 1 isoform X1 [K05725; EC 2.7.10.2]
  PAK3 (121025715): serine/threonine-protein kinase PAK 3 isoform X1 [K05733; EC 2.7.11.1]
  PAK4 (121011476): serine/threonine-protein kinase PAK 4 isoform X1 [K05734; EC 2.7.11.1]
  PAK6 (121041497): serine/threonine-protein kinase PAK 6 isoform X1 [K05735; EC 2.7.11.1]
  PAK5 (121012482): serine/threonine-protein kinase PAK 5 isoform X1 [K05736; EC 2.7.11.1]
  LIMK1 (121017453): LIM domain kinase 1 [K05743; EC 2.7.11.1]
  LIMK2 (121022669): LIM domain kinase 2 isoform X1 [K05744; EC 2.7.11.1]
  ENAH (121015169): protein enabled homolog isoform X1 [K05746]
  CFL1 (121023791): cofilin-1 isoform X1 [K05765]
  121030664: cofilin-2-like [K05765]
  CFL2 (121031643): cofilin-2 [K05765]
  121043652: cofilin-1-like [K05765]
  SSH1 (121010195): protein phosphatase Slingshot homolog 1 isoform X1 [K05766; EC 3.1.3.16, 3.1.3.48]
  SSH2 (121017257): protein phosphatase Slingshot homolog 2 isoform X1 [K05766; EC 3.1.3.16, 3.1.3.48]
  SSH3 (121023661): protein phosphatase Slingshot homolog 3 isoform X1 [K05766; EC 3.1.3.16, 3.1.3.48]
  PLCG2 (121009974): 1-phosphatidylinositol 4,5-bisphosphate phosphodiesterase gamma-2 [K05859; EC 3.1.4.11]
  PARD6B (121019874): partitioning defective protein 6 [K06093]
  PARD6G (121033232): partitioning defective protein 6 [K06093]
  PARD6A (121045465): partitioning defective protein 6 [K06093]
  121014183: patched 1 [K06225]
  SMO (121028356): smoothened homolog [K06226]
  PPP3R1 (121019078): calcineurin subunit B type 1 isoform X1 [K06268]
  PPP3R2 (121034769): calcineurin subunit B type 2 [K06268]
  ILK (121021126): integrin-linked protein kinase isoform X1 [K06272; EC 2.7.11.1]
  PDPK1 (121019662): 3-phosphoinositide-dependent protein kinase 1 isoform X1 [K06276; EC 2.7.11.1]
  SEMA4D (121013742): semaphorin 4 [K06521]
  SEMA4A (121015609): semaphorin 4 [K06521]
  SEMA4C (121016387): semaphorin 4 [K06521]
  SEMA4F (121019211): semaphorin 4 [K06521]
  121037119: semaphorin 4 [K06521]
  SEMA4B (121042377): semaphorin 4 [K06521]
  SEMA7A (121041984): semaphorin 7 [K06529]
  L1CAM (121025095): L1 cell adhesion molecule [K06550]
  PLXNC1 (121040610): plexin C [K06572]
  ABL1 (121035113): tyrosine-protein kinase ABL1 [K06619; EC 2.7.10.2]
  NRP1 (121014625): neuropilin 1 [K06724]
  ROBO1 (121036087): roundabout, axon guidance receptor 1 [K06753]
  ROBO2 (121036085): roundabout homolog 2 isoform X1 [K06754]
  ROBO3 (121035582): roundabout, axon guidance receptor 3 [K06755]
  DCC (121032914): deleted in colorectal carcinoma [K06765]
  NEO1 (121041961): neogenin isoform X1 [K06766]
  PLXNA2 (121011711): plexin A [K06820]
  PLXNA1 (121022274): plexin A [K06820]
  PLXNA3 (121025036): plexin A [K06820]
  PLXNA4 (121028317): plexin A [K06820]
  PLXNB1 (121011155): plexin B [K06821]
  PLXNB3 (121025045): plexin B [K06821]
  PLXNB2 (121040115): plexin B [K06821]
  SLIT1 (121037055): slit 1 [K06838]
  SLIT2 (121037665): slit 2 [K06839]
  SEMA3F (121011224): semaphorin 3 [K06840]
  SEMA3B (121011230): semaphorin 3 [K06840]
  SEMA3G (121016877): semaphorin 3 [K06840]
  SEMA3D (121028784): semaphorin 3 [K06840]
  SEMA3A (121028786): semaphorin 3 [K06840]
  SEMA3E (121028787): semaphorin 3 [K06840]
  SEMA3C (121028798): semaphorin 3 [K06840]
  SEMA5B (121036334): semaphorin 5 [K06841]
  SEMA5A (121042507): semaphorin 5 [K06841]
  SEMA6A (121010564): semaphorin 6 [K06842]
  SEMA6C (121021069): semaphorin 6 [K06842]
  SEMA6B (121021409): semaphorin 6 [K06842]
  SEMA6D (121041655): semaphorin 6 [K06842]
  NTN1 (121015918): netrin 1 [K06843]
  NTN3 (121019330): netrin 3 [K06844]
  NTN4 (121040585): netrin 4 [K06845]
  PTPN11 (121010320): tyrosine-protein phosphatase non-receptor type 11 isoform X1 [K07293; EC 3.1.3.48]
  121018849: tyrosine-protein phosphatase non-receptor type 11 [K07293; EC 3.1.3.48]
  NCK1 (121033714): cytoplasmic protein NCK1 isoform X1 [K07365]
  ABLIM1 (121037260): actin-binding LIM protein [K07520]
  ABLIM2 (121038816): actin-binding LIM protein [K07520]
  ABLIM3 (121044799): actin-binding LIM protein [K07520]
  UNC5A (121011524): netrin receptor unc-5 [K07521]
  UNC5D (121020935): netrin receptor unc-5 [K07521]
  UNC5B (121036750): netrin receptor unc-5 [K07521]
  UNC5C (121038495): netrin receptor unc-5 [K07521]
  NTNG1 (121027591): netrin-G1 [K07522]
  LRRC4C (121043528): netrin-G1 ligand [K07523]
  RGS3 (121034862): regulator of G-protein signalling 3 [K07524]
  NGEF (121014411): ephexin-1 [K07525]
  SRGAP2 (121021582): SLIT-ROBO Rho GTPase-activating protein 2 isoform X1 [K07526]
  SRGAP1 (121040827): SLIT-ROBO Rho GTPase-activating protein 1 isoform X1 [K07526]
  SRGAP3 (121041305): SLIT-ROBO Rho GTPase-activating protein 3 isoform X1 [K07526]
  FES (121042356): tyrosine-protein kinase Fes\/Fps isoform X1 [K07527; EC 2.7.10.2]
  DPYSL2 (121039824): dihydropyrimidinase-related protein 2 [K07528]
  RHOD (121023705): Ras homolog gene family, member D [K07530]
  RND1 (121038646): Rho family GTPase 1 [K07531]
  ARHGEF12 (121035535): rho guanine nucleotide exchange factor 12 isoform X1 [K07532]
  KRAS (121038809): GTPase KRas isoform X1 [K07827]
  NRAS (121027738): GTPase NRas [K07828]
  RRAS (121018786): ras-related protein R-Ras isoform X1 [K07829]
  RAC2 (121040395): ras-related C3 botulinum toxin substrate 2 isoform X1 [K07860]
  RAC3 (121018087): ras-related C3 botulinum toxin substrate 3 [K07861]
  CXCL12 (121036956): stromal cell-derived factor 1 isoform X1 [K10031]
  121024563: sonic hedgehog [K11988]
  MYL5 (121039745): myosin light chain 5 [K12753]
  MYL9 (121012246): myosin regulatory light polypeptide 9 isoform X1 [K12755]
  121033141: myosin regulatory light polypeptide 9 isoform X1 [K12757]
  121033142: myosin regulatory light chain 12B [K12757]
  BMPR1B (121032188): bone morphogenetic protein receptor type-1B isoform X1 [K13578; EC 2.7.11.30]
  LRRC4 (121028945): netrin-G2 ligand [K16351]
  NTNG2 (121035139): netrin-G2 [K16359]
  BMP7 (121019893): bone morphogenetic protein 7 isoform X1 [K16621]
  NFATC2 (121019973): nuclear factor of activated T-cells, cytoplasmic 2 isoform X1 [K17332]
  NFATC3 (121045484): nuclear factor of activated T-cells, cytoplasmic 3 isoform X4 [K17333]
  NFATC4 (121031578): nuclear factor of activated T-cells, cytoplasmic 4 [K17334]
  ROCK2 (121044101): rho-associated protein kinase 2 isoform X1 [K17388; EC 2.7.11.39]
  PRKCZ (121019392): protein kinase C zeta type [K18952; EC 2.7.11.13]
  NCK2 (121016467): cytoplasmic protein NCK2 [K19862]
  GDF7 (121024497): growth/differentiation factor 7 [K20013]
  BOC (121036246): brother of CDO [K20020]
  RGMA (121042448): repulsive guidance molecule A [K23096]
